dhurrin biosynthesis

Organism: Zea mays Il14H
Source: MaizeGDB_E2P2_Il14H E2P2 pathway table (computationally predicted pathway/genome database)

Reactions in order:
1. L-tyrosine + dioxygen + a reduced [NADPH-hemoprotein reductase] => N-hydroxy-L-tyrosine + H2O + an oxidized [NADPH-hemoprotein reductase] + H+ (EC 1.14.13.41; TYROSINE-N-MONOOXYGENASE-RXN)
   no enzyme is linked to this step in the database
2. N-hydroxy-L-tyrosine + dioxygen + a reduced [NADPH-hemoprotein reductase] => N,N-dihydroxy-L-tyrosine + an oxidized [NADPH-hemoprotein reductase] + H2O (EC 1.14.13.41; RXN-7748)
   no enzyme is linked to this step in the database
3. H+ + N,N-dihydroxy-L-tyrosine => (E)-4-hydroxyphenylacetaldehyde oxime + CO2 + H2O (EC 1.14.13.41; RXN-7749)
   no enzyme is linked to this step in the database
4. (E)-4-hydroxyphenylacetaldehyde oxime => (Z)-[(4-hydroxyphenyl)acetaldehyde oxime] (RXN-18144)
   no enzyme is linked to this step in the database
5. (Z)-[(4-hydroxyphenyl)acetaldehyde oxime] => 4-hydroxyphenylacetonitrile + H2O (RXN-12240)
   no enzyme is linked to this step in the database
6. 4-hydroxyphenylacetonitrile + dioxygen + a reduced [NADPH-hemoprotein reductase] => (S)-4-hydroxymandelonitrile + H2O + an oxidized [NADPH-hemoprotein reductase] (EC 1.14.13.42; 1.14.13.42-RXN)
   no enzyme is linked to this step in the database
7. UDP-α-D-glucose + (S)-4-hydroxymandelonitrile => H+ + UDP + dhurrin (EC 2.4.1.85; RXN-743)
   enzyme: cyanohydrin beta-glucosyltransferase, encoded by Zm00028ab058500, Zm00028ab062600, Zm00028ab141370

Genes (3): Zm00028ab058500, Zm00028ab062600, Zm00028ab141370

Identifier: PWY-861
Pathway class: Cyanogenic Glucoside Biosynthesis
Evidence in the reference record: computational

Summary (from the reference record of this pathway):
Dhurrin is a cyanogenic glucoside produced by seedlings of Sorghum bicolor. It functions as a plant defense compound. [PMID 11312134, 10585420]
